Organism: Bacillus zhangzhouensis. Proteins placed by automatic annotation (unreviewed entries).

Sub-pathway: 5-aminolevulinate from L-glutamyl-tRNA(Glu)
Step 1 of 2: glutamyl-tRNA reductase (EC 1.2.1.70). Genes: hemA (BA70_19515, A0A081LB65)
  (S)-4-amino-5-oxopentanoate + tRNA(Glu) + NADP(+) = L-glutamyl-tRNA(Glu) + NADPH + H(+) [RHEA:12344]
Step 2 of 2: glutamate-1-semialdehyde 2,1-aminomutase (EC 5.4.3.8). Genes: hemL (BA70_05380, A0A081L961), hemL (BA70_19540, A0A081LB70)
  (S)-4-amino-5-oxopentanoate = 5-aminolevulinate [RHEA:14265]

Sub-pathway: coproporphyrinogen-III from 5-aminolevulinate
Step 1 of 4: porphobilinogen synthase (EC 4.2.1.24). Genes: BA70_14535 (A0A081L6K8), BA70_19535 (A0A081LB69)
  2 5-aminolevulinate = porphobilinogen + 2 H2O + H(+) [RHEA:24064]
Step 3 of 4: uroporphyrinogen-III synthase (EC 4.2.1.75). Genes: BA70_19530 (A0A081LB68)
  hydroxymethylbilane = uroporphyrinogen III + H2O [RHEA:18965]
Step 4 of 4: uroporphyrinogen decarboxylase (EC 4.1.1.37). Genes: hemE (BA70_02025, A0A081LAQ6)
  uroporphyrinogen III + 4 H(+) = coproporphyrinogen III + 4 CO2 [RHEA:19865]

Pathway: protoporphyrin-IX biosynthesis (porphyrin-containing compound metabolism) in Bacillus zhangzhouensis.
